Organism: Intestinirhabdus alba. Proteins placed by automatic annotation (unreviewed entries).

Sub-pathway: 2-dehydro-3-deoxy-D-gluconate from pectin
Step 4 of 5: 5-dehydro-4-deoxy-D-glucuronate isomerase (EC 5.3.1.17). Genes: kduI (GJV78_03185, A0A6L6IKQ1)
  5-dehydro-4-deoxy-D-glucuronate = 3-deoxy-D-glycero-2,5-hexodiulosonate [RHEA:23896]

Pathway: pectin degradation (glycan metabolism) in Intestinirhabdus alba.
